# Cell wall organisation > cutin and suberin > cutin polyester biosynthesis > lysophospholipase (BDG)

Organism: Chenopodium quinoa
Source: MapMan bin assignment (PLAZA 5.0)

Genes assigned to this bin (3):
- LOC110700102 (probable lysophospholipase BODYGUARD 4)
- AUR62007061
- LOC110722775 (probable lysophospholipase BODYGUARD 3)

Identifier: 21.9.5.1
Parent bin: Cell wall organisation > cutin and suberin > cutin polyester biosynthesis
